A KEGG organism pathway
Organism: Bacteroides caecimuris (Prokaryotes > Bacteria > Bacteroidota > Bacteroides)
Genes are placed on KEGG's reference pathway by orthology. The organism may not use every step.
Only part of this genome's gene assignments is listed here.

Genes
* A4V03_08445: NAD-dependent DNA ligase LigA [K01972; EC 6.5.1.2]
* A4V03_14100: DNA polymerase III subunit alpha [K02337; EC 2.7.7.7]
* A4V03_11020: DNA polymerase III subunit beta [K02338; EC 2.7.7.7]
* A4V03_08470: DNA polymerase III subunit delta [K02340; EC 2.7.7.7]
* A4V03_01100: DNA polymerase III subunit delta [K02341; EC 2.7.7.7]
* A4V03_11015: DNA polymerase III subunit epsilon [K02342; EC 2.7.7.7]
* A4V03_11255: DNA polymerase III subunit epsilon [K02342; EC 2.7.7.7]
* A4V03_12110: DNA polymerase III subunit gamma\/tau [K02343; EC 2.7.7.7]
* A4V03_01440: exodeoxyribonuclease VII large subunit [K03601; EC 3.1.11.6]
* A4V03_01445: exodeoxyribonuclease VII small subunit [K03602; EC 3.1.11.6]
* A4V03_09470: ATP-dependent DNA helicase [K03657; EC 5.6.2.4]

The pathway described above: Mismatch repair - Bacteroides caecimuris
KEGG pathway bcae03430
Class: Genetic Information Processing > Replication and repair
